Organism: Fasciola hepatica. Proteins placed by automatic annotation (unreviewed entries).

Member: gluconokinase (EC 2.7.1.12). Genes: D915_009415 (A0A2H1BVV5)
  D-gluconate + ATP = 6-phospho-D-gluconate + ADP + H(+) [RHEA:19433]

Pathway: D-gluconate degradation (carbohydrate acid metabolism) in Fasciola hepatica.
